3-chlorocatechol degradation in Cupriavidus agavae

Class: Aromatic compound metabolism. Proteins placed by automatic annotation (unreviewed entries).

Other members. Genes: EV147_2667 (A0A4Q7S3S9)
